superpathway of L-threonine biosynthesis

Organism: Physcomitrella patens
Source: MossCyc enzyme list, placed on PMN pathways by enzyme name (computationally predicted pathway/genome database)

Reaction steps:
[L-aspartate biosynthesis]
1. oxaloacetate + L-glutamate <=> L-aspartate + 2-oxoglutarate (EC 2.6.1.1; ASPAMINOTRANS-RXN)
   enzyme: aspartate transaminase, encoded by Pp3c10_1870, Pp3c13_20420, Pp3s42_350, Pp3c21_13720, Pp3c21_13723, Pp3c19_16147, Pp3c1_16910, Pp3c1_20690, Pp3c12_5520, Pp3c15_12100
[L-homoserine biosynthesis]
2. L-aspartate + ATP => L-aspartyl-4-phosphate + ADP (EC 2.7.2.4; ASPARTATEKIN-RXN)
   enzyme: aspartate kinase, encoded by Pp3c21_360, Pp3c5_15490, Pp3c25_5840, Pp3c25_5870, Pp3c22_2050, Pp3c16_8500
3. L-aspartyl-4-phosphate + NADPH + H+ <=> L-aspartate 4-semialdehyde + phosphate + NADP+ (EC 1.2.1.11; ASPARTATE-SEMIALDEHYDE-DEHYDROGENASE-RXN)
   enzyme: aspartate-semialdehyde dehydrogenase, encoded by Pp3c5_10760
4. L-aspartate 4-semialdehyde + NAD(P)H + H+ => L-homoserine + NAD(P)+ (EC 1.1.1.3; HOMOSERDEHYDROG-RXN)
   enzyme: homoserine dehydrogenase, encoded by Pp3c5_15490, Pp3c25_5840, Pp3c25_5870, Pp3c16_8500
[L-threonine biosynthesis]
5. L-homoserine + ATP => H+ + O-phospho-L-homoserine + ADP (EC 2.7.1.39; HOMOSERKIN-RXN)
   enzyme: homoserine kinase, encoded by Pp3c5_14900
6. O-phospho-L-homoserine + H2O => phosphate + L-threonine (EC 4.2.3.1; THRESYN-RXN)
   enzyme: threonine synthase, encoded by Pp3c20_7040, Pp3c23_19710, Pp3c8_16970, Pp3c24_17380

Genes (22): Pp3c10_1870, Pp3c13_20420, Pp3s42_350, Pp3c21_13720, Pp3c21_13723, Pp3c19_16147, Pp3c1_16910, Pp3c1_20690, Pp3c12_5520, Pp3c15_12100, Pp3c21_360, Pp3c5_15490, Pp3c25_5840, Pp3c25_5870, Pp3c22_2050, Pp3c16_8500, Pp3c5_10760, Pp3c5_14900, Pp3c20_7040, Pp3c23_19710, Pp3c8_16970, Pp3c24_17380

Identifier: THRESYN-PWY
Pathway class: L-threonine Biosynthesis
Sub-pathways: L-aspartate biosynthesis; L-threonine biosynthesis; L-homoserine biosynthesis
Evidence in the reference record: computational

Summary (from the reference record of this pathway):
In AraCyc: The gene(s) encoding for the enzymes involved in threonine biosynthesis in Arabidopsis thaliana and other plants have been cloned followed by subsequent enzyme purification and identification of their functions [PMID 009501134] [PMID 9636674] [PMID 10429206]. The computational assignments of enzymes and genes to the pathway remain to be validated. In the meantime, more information on curated enzymes from other species can be obtained by clicking on the unification link for this pathway in MetaCyc (see below).
